MapMan bin: Plant reproduction > fertilization > pollen tube guidance
Species: Solanum lycopersicum
Database: MapMan bin assignment (MapMan store resource 539)
Identifier: 28.3.1
Parent bin: Plant reproduction > fertilization
Child terms with annotated genes: Plant reproduction > fertilization > pollen tube guidance > regulatory protein (GEX3) (1); Plant reproduction > fertilization > pollen tube guidance > regulatory protein (MLO) (3)

Plant reproduction > fertilization > pollen tube guidance > regulatory protein (GEX3) (1):
- Solyc03g045080

Plant reproduction > fertilization > pollen tube guidance > regulatory protein (MLO) (3):
LOC101254181, LOC101264283, Solyc08g067760
